Sesquiterpenoid and triterpenoid biosynthesis - Candidatus Tenderia electrophaga
KEGG pathway tee00909
Organism: Candidatus Tenderia electrophaga (Prokaryotes > Bacteria > other Gammaproteobacteria > Tenderia)
Projected from a reference pathway through KEGG orthologs, so not all of it need apply to this organism.
Class: Metabolism > Metabolism of terpenoids and polyketides

## Reactions
- trans,trans-Farnesyl diphosphate => Presqualene diphosphate. 2 trans,trans-Farnesyl diphosphate <=> Diphosphate + Presqualene diphosphate (R00702, EC 2.5.1.21). Catalysed by farnesyl-diphosphate farnesyltransferase: Tel_06600.
- Presqualene diphosphate => Squalene. Presqualene diphosphate + NADPH + H+ <=> Diphosphate + Squalene + NADP+ (R02872, EC 2.5.1.21). Catalysed by farnesyl-diphosphate farnesyltransferase: Tel_06600.
